Terpenoid biosynthesis in Pestalotiopsis fici W106-1

Class: Secondary metabolite biosynthesis. Proteins placed by automatic annotation (unreviewed entries).

Member: 4-hydroxybenzoate polyprenyltransferase (EC 2.5.1.39). Genes: PFICI_09059 (W3X214)
  an all-trans-polyprenyl diphosphate + 4-hydroxybenzoate = a 4-hydroxy-3-(all-trans-polyprenyl)benzoate + diphosphate [RHEA:44504]
Other members. Genes: PFICI_11869 (W3WTJ1)
